Photosynthesis > photophosphorylation > chlororespiration > NADH dehydrogenase-like (NDH) complex > assembly and maintenance > assembly factor (CRR1)
Triticum turgidum, MapMan bin assignment (PLAZA 5.0)

Identifier: 1.1.8.1.6.3
Parent bin: Photosynthesis > photophosphorylation > chlororespiration > NADH dehydrogenase-like (NDH) complex > assembly and maintenance

Genes assigned to this bin (1):
- TRITD5Av1G247940
